Glycosylphosphatidylinositol-anchor biosynthesis in Asbolus verrucosus

Class: Glycolipid biosynthesis. Proteins placed by automatic annotation (unreviewed entries).

Other members. Genes: BDFB_004069 (A0A482V7B4), BDFB_001594 (A0A482V7U5), BDFB_011091 (A0A482VHW5), BDFB_009758 (A0A482VI96), BDFB_001771 (A0A482VJ20), BDFB_002201 (A0A482VN74), BDFB_001986 (A0A482VPY1), BDFB_012372 (A0A482VVG3), BDFB_001961 (A0A482VZ48), BDFB_002412 (A0A482W5V5), BDFB_004951 (A0A482W6K5), BDFB_003853 (A0A482W787), BDFB_004628 (A0A482W8P3)
